LPS core biosynthesis in Candidatus Electronema aureum

Class: Bacterial outer membrane biogenesis. Proteins placed by automatic annotation (unreviewed entries).

Member: lipid IVA 3-deoxy-D-manno-octulosonic acid transferase (EC 2.4.99.12). Genes: CDV28_14511 (A0A521FZ00), CDV28_13028 (A0A521FZY6)
  lipid IVA (E. coli) + CMP-3-deoxy-beta-D-manno-octulosonate = alpha-Kdo-(2->6)-lipid IVA (E. coli) + CMP + H(+) [RHEA:28066]
